AMP biosynthesis via salvage pathway in Lentibacter algarum

Class: Purine metabolism. Proteins placed by automatic annotation (unreviewed entries).

Sub-pathway: AMP from ADP
Step 1 of 1: adenylate kinase (EC 2.7.4.3). Genes: adk (SAMN05444486_101392, A0A1H3HEV9)
  AMP + ATP = 2 ADP [RHEA:12973]

Sub-pathway: AMP from adenine
Step 1 of 1: adenine phosphoribosyltransferase (EC 2.4.2.7). Genes: apt (SAMN05444486_101323, A0A1H3HAV1)
  AMP + diphosphate = 5-phospho-alpha-D-ribose 1-diphosphate + adenine [RHEA:16609]
